# Exopolysaccharide biosynthesis - Hydrocurvibacter mobilis
KEGG pathway hmz00543
Organism: Hydrocurvibacter mobilis (Prokaryotes > Bacteria > Campylobacterota > Hydrocurvibacte)
The steps and any description are KEGG's general ones. This genome's genes are matched to them by orthology.
Only part of this genome's gene assignments is listed here.
Class: Metabolism > Glycan biosynthesis and metabolism

## Genes
cysE (WCX87_05875): serine O-acetyltransferase [K00640; EC 2.3.1.30]
